Ubiquinone and other terpenoid-quinone biosynthesis in Clostridium disporicum 2789STDY5608827
Subsystem of AGORA2 Clostridium disporicum 2789STDY5608827, a genome-scale metabolic model of Clostridium disporicum 2789STDY5608827, version 2.01. It holds 14 reactions and 1 gene.

reaction | equation | compartment | EC | gene rule | PMID
Chorismate pyruvate lyase | chorismate → 4-hydroxybenzoate + Pyruvate | cytosol | 4.1.3.40 | - | -
Hydroxybenzoate octaprenyltransferase | 4-hydroxybenzoate + all-trans-Octaprenyl diphosphate → 3-Octaprenyl-4-hydroxybenzoate + Diphosphate | cytosol | 2.5.1.39 | - | -
Octaprenyl-hydroxybenzoate decarboxylase | 3-Octaprenyl-4-hydroxybenzoate + H+ → 2-Octaprenylphenol + CO2 | cytosol | 4.1.1.- | - | -
R04987 | 2-Octaprenylphenol + H+ + NADPH + O2 → 2-Octaprenyl-6-hydroxyphenol + H2O + NADP+ | cytosol | 1.14.13.- | ARA36_RS04130 | -
2-octaprenyl-6-hydroxyphenol methylase | 2-Octaprenyl-6-hydroxyphenol + S-Adenosyl-L-methionine → 2-Octaprenyl-6-methoxyphenol + S-Adenosyl-L-homocysteine + H+ | cytosol | 2.1.1.222, 2.1.1.64 | - | -
2-octaprenyl-6-methoxyphenol hydroxylase (anaerobic) | 2-Octaprenyl-6-methoxyphenol + 2 ATP + 3 H2O + NAD+ → 2-Octaprenyl-6-methoxy-1,4-benzoquinol + 2 ADP + 3 H+ + NADH + 2 phosphate | cytosol | 1.14.13.- | - | -
2-Octaprenyl-6-methoxy-benzoquinol methylase | 2-Octaprenyl-6-methoxy-1,4-benzoquinol + S-Adenosyl-L-methionine → 2-Octaprenyl-3-methyl-6-methoxy- 1,4-benzoquinol + S-Adenosyl-L-homocysteine + H+ | cytosol | 2.1.1.201 | - | -
2-Octaprenyl-3-methyl-6-methoxy-1,4-benzoquinol hydroxylase (anaerobic) | 2-Octaprenyl-3-methyl-6-methoxy- 1,4-benzoquinol + 2 ATP + 3 H2O + NAD+ → 2-Octaprenyl-3-methyl-5-hydroxy-6-methoxy-1,4-benzoquinol + 2 ADP + 3 H+ + NADH + 2 phosphate | cytosol | 1.14.13.- | - | -
3-Dimethylubiquinonol 3-methyltransferase | 2-Octaprenyl-3-methyl-5-hydroxy-6-methoxy-1,4-benzoquinol + S-Adenosyl-L-methionine → S-Adenosyl-L-homocysteine + H+ + Ubiquinol-8 | cytosol | 2.1.1.64 | - | -
S-adenosylmethione:2-demthylmenaquinone methyltransferase (menaquinone 7), reversed | S-Adenosyl-L-homocysteine + H+ + Menaquinone 7 → 2-Demethylmenaquinone 7 + S-Adenosyl-L-methionine | cytosol | 2.1.1.163 | - | -
1,4-dihydroxy-2-naphthoate polyprenyltransferase | 2-Demethylmenaquinone 7 + CO2 + NADH + Diphosphate → 1,4-Dihydroxy-2-naphthoate + all-trans-Heptaprenyl diphosphate + NAD+ | cytosol | 2.5.1.74 | - | -
1,4-dihydroxy-2-naphthoate octaprenyltransferase | 1,4-Dihydroxy-2-naphthoate + H+ + all-trans-Octaprenyl diphosphate → 2-Demethylmenaquinol 8 + CO2 + Diphosphate | cytosol | 2.5.1.74 | - | -
S-adenosylmethione:2-demthylmenaquinole methyltransferase (menaquinone 8) | 2-Demethylmenaquinol 8 + S-Adenosyl-L-methionine → S-Adenosyl-L-homocysteine + H+ + Menaquinol 8 | cytosol | 2.1.1.163 | - | -
2-Octaprenylphenol hydroxylase (anaerobic) | 2-Octaprenylphenol + 2 ATP + 3 H2O + NAD+ → 2-Octaprenyl-6-hydroxyphenol + 2 ADP + 3 H+ + NADH + 2 phosphate | cytosol | - | - | -